Organism: Xenopus tropicalis

Inferred computationally, by protein orthology, from the curated human pathway; names of forms and residue numbers follow that pathway's proteins.

Steps:

(1) Activated RHOA, RHOG, RAC1 and CDC42 bind KTN1 (kinectin)
Reaction: RHOA,RHOG,RAC1,CDC42:GTP + KTN1 -> RHOA,RHOG,RAC1,CDC42:GTP:KTN1
Compartment: endoplasmic reticulum membrane
Where:
  RHOA,RHOG,RAC1,CDC42:GTP = complex of RHOA,RHOG,RAC1,CDC42, GTP
  RHOA,RHOG,RAC1,CDC42 = any of CDC42, RHOA, RHOG
  KTN1 (as a complex) = complex of 2 KTN1
  RHOA,RHOG,RAC1,CDC42:GTP:KTN1 = complex of RHOA,RHOG,RAC1,CDC42:GTP, KTN1
Evidence (PubMed): 7787244, 8912005, 11689693, 11933159, 8769096, 9822636

Members (4): cdc42, ktn1, rhoa, rhog

These steps make up the pathway: RHO GTPases activate KTN1
Reactome R-XTR-5625970

Part of: RHO GTPase Effectors

Evidence (PubMed): 11689693, 8769096